A KEGG organism pathway
Organism: Staphylococcus carnosus subsp. carnosus (Prokaryotes > Bacteria > Bacilli > Staphylococcus)
Projected from a reference pathway through KEGG orthologs, so not all of it need apply to this organism.

[Reaction sequence 1]
1. 5-(2-Hydroxyethyl)-4-methylthiazole => 4-Methyl-5-(2-phosphooxyethyl)thiazole. ATP + 5-(2-Hydroxyethyl)-4-methylthiazole <=> ADP + 4-Methyl-5-(2-phosphooxyethyl)thiazole (R04448, EC 2.7.1.50). Catalysed by hydroxyethylthiazole kinase: thiM (SCA_1594).
2. New starting compound: 4-Amino-5-hydroxymethyl-2-methylpyrimidine => 4-Amino-2-methyl-5-(phosphooxymethyl)pyrimidine. ATP + 4-Amino-5-hydroxymethyl-2-methylpyrimidine <=> ADP + 4-Amino-2-methyl-5-(phosphooxymethyl)pyrimidine (R03471, EC 2.7.1.49). Catalysed by hydroxymethylpyrimidine/phosphomethylpyrimidine kinase: thiD (SCA_1595).
3. 4-Amino-2-methyl-5-(phosphooxymethyl)pyrimidine => 4-Amino-5-hydroxymethyl-2-methylpyrimidine diphosphate. ATP + 4-Amino-2-methyl-5-(phosphooxymethyl)pyrimidine <=> ADP + 4-Amino-5-hydroxymethyl-2-methylpyrimidine diphosphate (R04509, EC 2.7.4.7). Catalysed by hydroxymethylpyrimidine/phosphomethylpyrimidine kinase: thiD.
4. 4-Amino-5-hydroxymethyl-2-methylpyrimidine diphosphate + 4-Methyl-5-(2-phosphooxyethyl)thiazole => Thiamin monophosphate. 4-Amino-5-hydroxymethyl-2-methylpyrimidine diphosphate + 4-Methyl-5-(2-phosphooxyethyl)thiazole <=> Diphosphate + Thiamin monophosphate (R03223, EC 2.5.1.3). Catalysed by thiamine-phosphate pyrophosphorylase: thiE (SCA_1593).

[Reaction sequence 2 (genes listed for only part of it)]
1. Sulfur-carrier protein => Adenylyl-[sulfur-carrier protein]. Sulfur-carrier protein + ATP <=> Adenylyl-[sulfur-carrier protein] + Diphosphate (R07459, EC 2.7.7.73). Catalysed by sulfur carrier protein ThiS adenylyltransferase: SCA_2080.
2. Adenylyl-[sulfur-carrier protein] => Thiocarboxy-[sulfur-carrier protein]. [Enzyme]-S-sulfanylcysteine + Adenylyl-[sulfur-carrier protein] + Reduced acceptor <=> AMP + Thiocarboxy-[sulfur-carrier protein] + [Enzyme]-cysteine + Acceptor (R07461, EC 2.8.1.4). Catalysed by tRNA uracil 4-sulfurtransferase: thiI'' (SCA_1320), thiI' (SCA_1321).
3. New starting compound: Glycine => Iminoglycine. Glycine + Oxygen <=> Iminoglycine + Hydrogen peroxide (R07463, EC 1.4.3.19). Catalysed by glycine oxidase: goxB (SCA_2077).
4. 1-Deoxy-D-xylulose 5-phosphate + Iminoglycine + Thiocarboxy-[sulfur-carrier protein] => 2-[(2R,5Z)-2-Carboxy-4-methylthiazol-5(2H)-ylidene]ethyl phosphate. 1-Deoxy-D-xylulose 5-phosphate + Iminoglycine + Thiocarboxy-[sulfur-carrier protein] <=> 2-[(2R,5Z)-2-Carboxy-4-methylthiazol-5(2H)-ylidene]ethyl phosphate + Sulfur-carrier protein + 2 H2O (R10247, EC 2.8.1.10). Catalysed by thiazole synthase: thiG (SCA_2079).
5. 2-[(2R,5Z)-2-Carboxy-4-methylthiazol-5(2H)-ylidene]ethyl phosphate <=> 2-(2-Carboxy-4-methylthiazol-5-yl)ethyl phosphate (R09977, EC 5.3.99.10). Catalysed by thiazole tautomerase (transcriptional regulator TenI): SCA_2076.
6. New starting compound: Aminoimidazole ribotide => 4-Amino-2-methyl-5-(phosphooxymethyl)pyrimidine. Aminoimidazole ribotide + S-Adenosyl-L-methionine <=> 4-Amino-2-methyl-5-(phosphooxymethyl)pyrimidine + 5'-Deoxyadenosine + L-Methionine + Formate + CO (R03472, EC 4.1.99.17). Catalysed by phosphomethylpyrimidine synthase: thiC' (SCA_0594), thiC'' (SCA_0595).
7. 4-Amino-2-methyl-5-(phosphooxymethyl)pyrimidine => 4-Amino-5-hydroxymethyl-2-methylpyrimidine diphosphate. Reaction R04509 (thiD), as in step 3 of reaction sequence 1.
8. 4-Amino-5-hydroxymethyl-2-methylpyrimidine diphosphate + 2-(2-Carboxy-4-methylthiazol-5-yl)ethyl phosphate => Thiamin monophosphate. 4-Amino-5-hydroxymethyl-2-methylpyrimidine diphosphate + 2-(2-Carboxy-4-methylthiazol-5-yl)ethyl phosphate <=> Thiamin monophosphate + Diphosphate + CO2 (R10712, EC 2.5.1.3). Catalysed by thiamine-phosphate pyrophosphorylase: thiE.
9. Thiamin monophosphate => Thiamin diphosphate. Reaction R00617. No gene is listed for this step.

[Further reactions]
* Thiamin monophosphate => Thiamine. Thiamin monophosphate + H2O <=> Thiamine + Orthophosphate (R02135, EC 3.1.3.100). Catalysed by ribosome biogenesis GTPase / thiamine phosphate phosphatase: SCA_0841.
* Thiamine => Thiamin diphosphate. ATP + Thiamine <=> AMP + Thiamin diphosphate (R00619, EC 2.7.6.2). Catalysed by thiamine pyrophosphokinase: SCA_0843.
* Thiamin diphosphate => Thiamin monophosphate. Thiamin diphosphate + H2O <=> Thiamin monophosphate + Orthophosphate (R00615, EC 3.6.1.-). Catalysed by ribosome biogenesis GTPase / thiamine phosphate phosphatase: SCA_0841.
* Thiamin diphosphate => Thiamin triphosphate. Thiamin diphosphate + ADP <=> Thiamin triphosphate + AMP (R11319, EC 2.7.4.3). Catalysed by adenylate kinase: adk (SCA_1714).
* Thiamine => 4-Amino-5-hydroxymethyl-2-methylpyrimidine + 5-(2-Hydroxyethyl)-4-methylthiazole. Thiamine + H2O <=> 4-Amino-5-hydroxymethyl-2-methylpyrimidine + 5-(2-Hydroxyethyl)-4-methylthiazole + H+ (R02133, EC 3.5.99.2). Catalysed by thiaminase (transcriptional activator TenA): SCA_2227, tenA (SCA_1596).
* N-Formyl-4-amino-5-aminomethyl-2-methylpyrimidine => 4-Amino-5-aminomethyl-2-methylpyrimidine. N-Formyl-4-amino-5-aminomethyl-2-methylpyrimidine + H2O <=> 4-Amino-5-aminomethyl-2-methylpyrimidine + Formate (R11313, EC 3.5.1.-). Catalysed by formylaminopyrimidine deformylase: argE (SCA_1946).
* 4-Amino-5-aminomethyl-2-methylpyrimidine => 4-Amino-5-hydroxymethyl-2-methylpyrimidine. 4-Amino-5-aminomethyl-2-methylpyrimidine + H2O <=> 4-Amino-5-hydroxymethyl-2-methylpyrimidine + Ammonia (R09993, EC 3.5.99.2). Catalysed by thiaminase (transcriptional activator TenA): SCA_2227, tenA.
* [Enzyme]-cysteine + L-Cysteine => [Enzyme]-S-sulfanylcysteine. [Enzyme]-cysteine + L-Cysteine <=> [Enzyme]-S-sulfanylcysteine + L-Alanine (R07460, EC 2.8.1.7). Catalysed by cysteine desulfurase: iscS (SCA_1234), SCA_1322, nifS (SCA_1401).

This pathway is Thiamine metabolism - Staphylococcus carnosus subsp. carnosus.
KEGG pathway sca00730
Class: Metabolism > Metabolism of cofactors and vitamins

[Modules complete in this genome]
* Thiamine salvage pathway, HMP/HET => TMP (M00899)
